Tetrahydrofolate interconversion in Trichodelitschia bisporula

Class: One-carbon metabolism. Proteins placed by automatic annotation (unreviewed entries).

Member: glycine hydroxymethyltransferase (EC 2.1.2.1). Genes: EJ06DRAFT_530547 (A0A6G1HUR6), EJ06DRAFT_528695 (A0A6G1I336)
  (6R)-5,10-methylene-5,6,7,8-tetrahydrofolate + glycine + H2O = (6S)-5,6,7,8-tetrahydrofolate + L-serine [RHEA:15481]
Member: formate--tetrahydrofolate ligase (EC 6.3.4.3). Genes: EJ06DRAFT_531139 (A0A6G1HUJ4)
  (6S)-5,6,7,8-tetrahydrofolate + formate + ATP = (6R)-10-formyltetrahydrofolate + ADP + phosphate [RHEA:20221]
Other members. Genes: EJ06DRAFT_536523 (A0A6G1I4S5), EJ06DRAFT_526934 (A0A6G1I5E5)
